Carbohydrate-active enzymes of one genome, by CAZy family (locus or protein name [GenBank protein]).
Glycoside Hydrolases (GH) in 1 proteins; GlycosylTransferases (GT) in 17 proteins

GHnc+GHnc (1): Asulf_00911 [AGK60917.1]
GT2 (7): Asulf_00815 [AGK60824.1]; Asulf_01103 [AGK61103.1]; Asulf_01697 [AGK61669.1]; Asulf_01699 [AGK61671.1]; Asulf_02059 [AGK62019.1]; Asulf_02085 [AGK62045.1]; Asulf_00042 [AGK60078.1]
GT4 (9): Asulf_00030 [AGK60066.1]; Asulf_00032 [AGK60068.1]; Asulf_00816 [AGK60825.1]; Asulf_00027 [AGK60063.1]; Asulf_00033 [AGK60069.1]; Asulf_00040 [AGK60076.1]; Asulf_00043 (fragment) [AGK60079.1]; Asulf_01104 [AGK61104.1]; Asulf_01106 (fragment) [AGK61106.1]
GT66 (1): Asulf_01983 [AGK61949.1]

Together, these records describe Archaeoglobus sulfaticallidus PM70-1.